A KEGG organism pathway
Organism: Petaurus breviceps papuanus (sugar glider) (Eukaryotes > Animals > Mammals > other Metatheria)
Genes are placed on KEGG's reference pathway by orthology. The organism may not use every step.

Interactions and regulation (reference wiring, genes placed by orthology)
* SEC13/SEC31A/SEC31B binds SEC23B group (SEC23B, SEC23A, SEC24C, SEC24A, SEC24B, SEC24D) and SAR1A/SAR1B.
* PREB activates SAR1A/SAR1B.
* ERO1B activates P4HB group (P4HB, PDIA6, ERP29, TXNDC5).
* BCAP31/138176381 [BCAP31] binds the complex of SSR1 group (SSR1, SSR2, SSR4, 138170191 [SSR4]) + SEC61A1 group (SEC61A1, SEC61B, SEC61G, 138175708 [SEC61A], 138175966 [SEC61A], 138172211 [SEC61G]).
* SVIP inhibits UBXN1 group (UBXN1, UBXN4, UBXN2A, UBXN6, UBXN8, NSFL1C) and NPLOC4.
* SVIP binds VCP.
* UBXN1 group binds VCP.
* NPLOC4 binds VCP and UFD1.
* EIF2AK3 phosphorylates EIF2S1/138144995 [EIF2S1].
* EIF2AK3 activates NFE2L2.
* EIF2S1/138144995 [EIF2S1] activates ATF4.
* ATF4 activates DDIT3.
* DDIT3 inhibits BCL2.
* NFE2L2 activates DDIT3.
* WFS1 inhibits ATF6/ATF6B.
* ATF6/ATF6B activates DDIT3.
* ERN1 activates TRAF2 and XBP1.
* TRAF2 activates MAP3K5.
* MAP3K5 activates MAP2K7.
* MAP2K7 activates MAPK8/MAPK9/MAPK10.
* XBP1 activates DDIT3.
* BCL2 inhibits BAX/BAK1.
* BAX/BAK1 activates CAPN1/CAPN2.
* CAPN1/CAPN2 activates 138155439 [CASP12].

Genes
* 138147733: dolichyl-diphosphooligosaccharide---protein glycosyltransferase subunit 4 [K00730]
* OST4 (138149123): dolichyl-diphosphooligosaccharide---protein glycosyltransferase subunit 4 [K00730]
* MOGS (138149046): mannosyl-oligosaccharide glucosidase [K01228; EC 3.2.1.106]
* MAN1A1 (138152891): mannosyl-oligosaccharide alpha-1,2-mannosidase [K01230; EC 3.2.1.113]
* MAN1C1 (138154346): mannosyl-oligosaccharide alpha-1,2-mannosidase [K01230; EC 3.2.1.113]
* MAN1A2 (138162797): mannosyl-oligosaccharide alpha-1,2-mannosidase [K01230; EC 3.2.1.113]
* CAPN1 (138144831): calpain-1 [K01367; EC 3.4.22.52]
* BAX (138173347): apoptosis regulator BAX [K02159]
* BCL2 (138170732): apoptosis regulator Bcl-2 [K02161]
* SKP1 (138164219): S-phase kinase-associated protein 1 [K03094]
* TRAF2 (138176711): TNF receptor-associated factor 2 [K03173; EC 2.3.2.27]
* 138144995: translation initiation factor 2 subunit 1 [K03237]
* EIF2S1 (138157005): translation initiation factor 2 subunit 1 [K03237]
* 138149979: heat shock 70 kDa protein 1-like [K03283]
* 138161323: heat shock cognate 71 kDa protein-like [K03283]
* 138156303: cullin-1 [K03347]
* CAPN2 (138141764): calpain-2 [K03853; EC 3.4.22.53]
* RBX1 (138173025): E3 ubiquitin-protein ligase RBX1 [K03868; EC 2.3.2.32]
* HSP90AB1 (138144537): molecular chaperone HtpG [K04079]
* 138152852: molecular chaperone HtpG [K04079]
* 138165724: molecular chaperone HtpG [K04079]
* HSP90AA1 (138173705): molecular chaperone HtpG [K04079]
* ATF4 (138173010): cyclic AMP-dependent transcription factor ATF-4 [K04374]
* MAP3K5 (138153106): (RefSeq) mitogen-activated protein kinase kinase kinase 5 [K04426; EC 2.7.11.25]
* MAP2K7 (138166847): (RefSeq) dual specificity mitogen-activated protein kinase kinase 7 isoform X1 [K04431; EC 2.7.12.2]
* MAPK8 (138145585): (RefSeq) mitogen-activated protein kinase 8 isoform X1 [K04440; EC 2.7.11.24]
* MAPK9 (138153422): (RefSeq) mitogen-activated protein kinase 9 isoform X1 [K04440; EC 2.7.11.24]
* MAPK10 (138165197): (RefSeq) mitogen-activated protein kinase 10 isoform X1 [K04440; EC 2.7.11.24]
* DDIT3 (138155097): DNA damage-inducible transcript 3 [K04452]
* UBQLN1 (138175028): ubiquilin [K04523]
* UBQLN4 (138177346): ubiquilin [K04523]
* UBQLN3 (138177613): ubiquilin [K04523]
* UBE2J2 (138154470): ubiquitin-conjugating enzyme E2 J2 [K04554; EC 2.3.2.23]
* UBE2G2 (138170801): ubiquitin-conjugating enzyme E2 G2 [K04555; EC 2.3.2.23]
* PRKN (138147802): parkin [K04556; EC 2.3.2.31]
* 138170191: translocon-associated protein subunit delta [K04571]
* SSR4 (138177322): translocon-associated protein subunit delta [K04571]
* 138155439: caspase-12-like isoform X1 [K04741; EC 3.4.22.-]
* GANAB (138144744): mannosyl-oligosaccharide alpha-1,3-glucosidase [K05546; EC 3.2.1.207]
* NFE2L2 (138146533): nuclear factor erythroid 2-related factor 2 [K05638]
* UBE2D4 (138160804): ubiquitin-conjugating enzyme E2 D [K06689; EC 2.3.2.23]
* UBE2D3 (138166101): ubiquitin-conjugating enzyme E2 D [K06689; EC 2.3.2.23]
* UBE2D1 (138172169): ubiquitin-conjugating enzyme E2 D [K06689; EC 2.3.2.23]
* UBE2D2 (138174140): ubiquitin-conjugating enzyme E2 D [K06689; EC 2.3.2.23]
* STT3A (138155333): dolichyl-diphosphooligosaccharide---protein glycosyltransferase [K07151; EC 2.4.99.18]
* STT3B (138161715): dolichyl-diphosphooligosaccharide---protein glycosyltransferase [K07151; EC 2.4.99.18]
* SEC61G (138157937): protein transport protein SEC61 subunit gamma and related proteins [K07342]
* 138172211: protein transport protein SEC61 subunit gamma and related proteins [K07342]
* MBTPS2 (138142377): S2P endopeptidase [K07765; EC 3.4.24.85]
* SAR1A (138148644): GTP-binding protein SAR1 [K07953; EC 3.6.5.-]
* SAR1B (138164227): GTP-binding protein SAR1 [K07953; EC 3.6.5.-]
* CANX (138153555): calnexin [K08054]
* PDIA3 (138175466): protein disulfide-isomerase A3 [K08056; EC 5.3.4.1]
* 138164823: calreticulin-like [K08057]
* 138165196: calreticulin-like [K08057]
* MBTPS1 (138159371): membrane-bound transcription factor site-1 protease [K08653; EC 3.4.21.112]
* ERN1 (138152469): (RefSeq) serine\/threonine-protein kinase\/endoribonuclease IRE1 isoform X1 [K08852; EC 2.7.11.1, 3.1.26.-]
* EIF2AK3 (138171525): (RefSeq) eukaryotic translation initiation factor 2-alpha kinase 3 [K08860; EC 2.7.11.1]
* XBP1 (138156512): X box-binding protein 1 [K09027]
* ATF6B (138150008): cyclic AMP-dependent transcription factor ATF-6 beta [K09049]
* ATF6 (138166198): cyclic AMP-dependent transcription factor ATF-6 alpha [K09054]
* SEC61B (138175379): protein transport protein SEC61 subunit beta [K09481]
* HSPH1 (138154997): heat shock protein 110kDa [K09485]
* HSPA4L (138163700): heat shock protein 110kDa [K09485]
* HYOU1 (138145045): hypoxia up-regulated 1 [K09486]
* HSP90B1 (138169823): heat shock protein 90kDa beta [K09487]
* HSPA5 (138157190): endoplasmic reticulum chaperone BiP [K09490; EC 5.6.1.10]
* 138161291: DnaJ homolog subfamily A member 1 [K09502]
* DNAJA2 (138157091): DnaJ homolog subfamily A member 2 [K09503]
* DNAJB1 (138157372): DnaJ homolog subfamily B member 1 [K09507]
* DNAJB2 (138174312): DnaJ homolog subfamily B member 2 [K09508]
* DNAJB11 (138162327): DnaJ homolog subfamily B member 11 [K09517]
* DNAJB12 (138148430): DnaJ homolog subfamily B member 12 [K09518]
* DNAJC1 (138159935): DnaJ homolog subfamily C member 1 [K09521]
* DNAJC3 (138145691): DnaJ homolog subfamily C member 3 [K09523]
* DNAJC5G (138149261): DnaJ homolog subfamily C member 5 [K09525]
* DNAJC5 (138149539): DnaJ homolog subfamily C member 5 [K09525]
* DNAJC5B (138170146): DnaJ homolog subfamily C member 5 [K09525]
* DNAJC10 (138146567): DnaJ homolog subfamily C member 10 [K09530; EC 1.8.4.-]
* SEC63 (138152985): translocation protein SEC63 [K09540]
* CRYAA (138151314): crystallin, alpha A [K09541]
* CRYAB (138154687): crystallin, alpha B [K09542]
* BAG1 (138161116): BCL2-associated athanogene 1 [K09555]
* BAG2 (138148037): BCL2-associated athanogene 2 [K09556]
* STUB1 (138177138): STIP1 homology and U-box containing protein 1 [K09561; EC 2.3.2.27]
* HSPBP1 (138168232): hsp70-interacting protein [K09562]
* P4HB (138142932): protein disulfide-isomerase A1 [K09580; EC 5.3.4.1]
* PDIA6 (138149229): protein disulfide-isomerase A6 [K09584; EC 5.3.4.1]
* ERP29 (138156550): endoplasmic reticulum protein 29 [K09586]
* LMAN1L (138148503): lectin, mannose-binding 1-like [K10081]
* LMAN2 (138153489): lectin, mannose-binding 2 [K10082]
* EDEM1 (138158099): ER degradation enhancer, mannosidase alpha-like 1 [K10084]
* EDEM2 (138153569): ER degradation enhancer, mannosidase alpha-like 2 [K10085]
* EDEM3 (138150996): ER degradation enhancer, mannosidase alpha-like 3 [K10086]
* OS9 (138155214): protein OS-9 [K10088]
* FBXO2 (138153921): F-box protein 2 [K10099]
* 138168576: ubiquitin-conjugating enzyme E2 G1 [K10575; EC 2.3.2.23]
* UBE2J1 (138143851): ubiquitin-conjugating enzyme E2 J1 [K10578; EC 2.3.2.23]
* UBE4B (138154522): ubiquitin conjugation factor E4 B [K10597; EC 2.3.2.27]
* SYVN1 (138144848): E3 ubiquitin-protein ligase synoviolin [K10601; EC 2.3.2.27]
* AMFR (138157018): E3 ubiquitin-protein ligase AMFR [K10636; EC 2.3.2.36]
* MARCHF6 (138152998): E3 ubiquitin-protein ligase MARCH6 [K10661; EC 2.3.2.27]
* RNF5 (138150016): E3 ubiquitin-protein ligase RNF5/185 [K10666; EC 2.3.2.27]
* RNF185 (138156388): E3 ubiquitin-protein ligase RNF5/185 [K10666; EC 2.3.2.27]
* RAD23A (138157417): UV excision repair protein RAD23 [K10839]
* RAD23B (138163174): UV excision repair protein RAD23 [K10839]
* SEC61A1 (138157989): protein transport protein SEC61 subunit alpha [K10956]
* 138175708: protein transport protein SEC61 subunit alpha [K10956]
* 138175966: protein transport protein SEC61 subunit alpha [K10956]
* ERO1B (138143266): ERO1-like protein beta [K10976; EC 1.8.4.-]
* DERL1 (138155834): Derlin-1 [K11519]
* UGGT1 (138142295): UDP-glucose:glycoprotein glucosyltransferase [K11718; EC 2.4.1.-]
* UGGT2 (138145690): UDP-glucose:glycoprotein glucosyltransferase [K11718; EC 2.4.1.-]
* ATXN3 (138159709): ataxin-3 [K11863; EC 3.4.22.-]
* SEC62 (138157767): translocation protein SEC62 [K12275]
* RPN1 (138157976): dolichyl-diphosphooligosaccharide---protein glycosyltransferase subunit 1 (ribophorin I) [K12666]
* RPN2 (138142508): dolichyl-diphosphooligosaccharide---protein glycosyltransferase subunit 2 (ribophorin II) [K12667]
* DAD1 (138168868): dolichyl-diphosphooligosaccharide---protein glycosyltransferase subunit DAD1/OST2 [K12668]
* DDOST (138154011): dolichyl-diphosphooligosaccharide---protein glycosyltransferase subunit DDOST/WBP1 [K12670]
* SSR1 (138173515): translocon-associated protein subunit alpha [K13249]
* SSR2 (138177345): translocon-associated protein subunit beta [K13250]
* VCP (138161701): transitional endoplasmic reticulum ATPase [K13525]
* YOD1 (138151215): ubiquitin thioesterase OTU1 [K13719; EC 3.1.2.-]
* TXNDC5 (138173506): thioredoxin domain-containing protein 5 [K13984; EC 5.3.4.1]
* DERL2 (138165808): Derlin-2/3 [K13989]
* DERL3 (138167699): Derlin-2/3 [K13989]
* CKAP4 (138156600): cytoskeleton-associated protein 4 [K13999]
* RRBP1 (138151896): ribosome-binding protein 1 [K14000]
* SIL1 (138174128): nucleotide exchange factor SIL1 [K14001]
* PREB (138149126): prolactin regulatory element-binding protein [K14003]
* SEC13 (138158055): protein transport protein SEC13 [K14004]
* SEC31A (138164489): protein transport protein SEC31 [K14005]
* SEC31B (138169358): protein transport protein SEC31 [K14005]
* SEC23B (138151908): protein transport protein SEC23 [K14006]
* SEC23A (138156831): protein transport protein SEC23 [K14006]
* SEC24C (138146402): protein transport protein SEC24 [K14007]
* SEC24A (138164229): protein transport protein SEC24 [K14007]
* SEC24B (138166560): protein transport protein SEC24 [K14007]
* SEC24D (138174586): protein transport protein SEC24 [K14007]
* ERLEC1 (138148829): endoplasmic reticulum lectin 1 [K14008]
* 138176381: B-cell receptor-associated protein 31 [K14009]
* BCAP31 (138177330): B-cell receptor-associated protein 31 [K14009]
* TRAM1 (138170632): translocating chain-associated membrane protein 1 [K14010]
* UBXN6 (138160223): UBX domain-containing protein 6 [K14011]
* NSFL1C (138150419): UBX domain-containing protein 1 [K14012]
* SVIP (138163407): small VCP/p97-interacting protein [K14014]
* NPLOC4 (138142944): nuclear protein localization protein 4 [K14015]
* UFD1 (138171374): ubiquitin fusion degradation protein 1 [K14016]
* PLAA (138162843): phospholipase A-2-activating protein [K14018]
* WFS1 (138147553): wolfamin [K14020]
* BAK1 (138150067): Bcl-2 homologous antagonist/killer [K14021]
* SELENOS (138169203): selenoprotein S [K14025]
* SEL1L2 (138152168): SEL1 protein [K14026]
* SEL1L (138164480): SEL1 protein [K14026]
* HERPUD1 (138176859): homocysteine-responsive endoplasmic reticulum-resident ubiquitin-like domain member 1 protein [K14027]
* MAGT1 (138141704): dolichyl-diphosphooligosaccharide---protein glycosyltransferase subunit MAGT1/TUSC3 [K19478]
* TUSC3 (138174631): dolichyl-diphosphooligosaccharide---protein glycosyltransferase subunit MAGT1/TUSC3 [K19478]
* MAN1B1 (138176697): endoplasmic reticulum Man9GlcNAc2 1,2-alpha-mannosidase [K23741; EC 3.2.1.209]
* UBXN1 (138144746): UBX domain-containing protein 1/4 [K24348]
* UBXN4 (138146117): UBX domain-containing protein 1/4 [K24348]
* UBXN2A (138168278): UBX domain-containing protein 2A [K24349]
* UBXN8 (138174604): UBX domain-containing protein 8 [K24351]
* TMEM258 (138177368): transmembrane protein 258 [K26502]
* KRTCAP2 (138153739): dolichyl-diphosphooligosaccharide--protein glycosyltransferase subunit KCP2 [K28202]

This pathway is Protein processing in endoplasmic reticulum - Petaurus breviceps papuanus (sugar glider).
KEGG pathway pbrv04141
Class: Genetic Information Processing > Folding, sorting and degradation

The endoplasmic reticulum (ER) is a subcellular organelle where proteins are folded with the help of lumenal chaperones. Newly synthesized peptides enter the ER via the sec61 pore and are glycosylated. Correctly folded proteins are packaged into transport vesicles that shuttle them to the Golgi complex. Misfolded proteins are retained within the ER lumen in complex with molecular chaperones. Proteins that are terminally misfolded bind to BiP and are directed toward degradation through the proteasome in a process called ER-associated degradation (ERAD). Accumulation of misfolded proteins in the ER causes ER stress and activates a signaling pathway called the unfolded protein response (UPR). In certain severe situations, however, the protective mechanisms activated by the UPR are not sufficient to restore normal ER function and cells die by apoptosis.
